L-histidine degradation into L-glutamate in Rhizobium freirei PRF 81

Class: Amino-acid degradation. Proteins placed by automatic annotation (unreviewed entries).

Sub-pathway: N-formimidoyl-L-glutamate from L-histidine
Step 1 of 3: histidine ammonia-lyase (EC 4.3.1.3). Genes: hutH (RHSP_78676, N6UZ61)
  L-histidine = trans-urocanate + NH4(+) [RHEA:21232]
Step 2 of 3: urocanate hydratase (EC 4.2.1.49). Genes: hutU (RHSP_78683, N6UTI6)
  4-imidazolone-5-propanoate = trans-urocanate + H2O [RHEA:13101]
Step 3 of 3: imidazolonepropionase (EC 3.5.2.7). Genes: hutI (RHSP_78664, N6U189)
  4-imidazolone-5-propanoate + H2O = N-formimidoyl-L-glutamate [RHEA:23660]
